L-isoleucine biosynthesis in Oceanibacterium hippocampi

Class: Amino-acid biosynthesis. Proteins placed by automatic annotation (unreviewed entries).

Sub-pathway: 2-oxobutanoate from L-threonine
Step 1 of 1: L-serine ammonia-lyase (EC 4.3.1.17). Genes: tdcB_1 (OCH7691_01886, A0A1Y5SNB3)
  L-serine = pyruvate + NH4(+) [RHEA:19169]

Sub-pathway: 2-oxobutanoate from pyruvate
Step 1 of 3: (R)-citramalate synthase (EC 2.3.3.21). Genes: leuA_2 (OCH7691_02453, A0A1Y5T5N2)
  pyruvate + acetyl-CoA + H2O = (3R)-citramalate + CoA + H(+) [RHEA:19045]

Sub-pathway: L-isoleucine from 2-oxobutanoate
Step 1 of 4: acetolactate synthase (EC 2.2.1.6). Genes: ilvH (OCH7691_03471, A0A1Y5TTT6), ilvI (OCH7691_03472, A0A1Y5TWW5)
  2 pyruvate + H(+) = (2S)-2-acetolactate + CO2 [RHEA:25249]
Step 2 of 4: ketol-acid reductoisomerase (NADP(+)) (EC 1.1.1.86); ketol-acid reductoisomerase [NAD(P)(+)] (EC 1.1.1.383). Genes: ilvC (OCH7691_03470, A0A1Y5TTQ6)
  (2R)-2,3-dihydroxy-3-methylbutanoate + NADP(+) = (2S)-2-acetolactate + NADPH + H(+) [RHEA:22068]
  (2R,3R)-2,3-dihydroxy-3-methylpentanoate + NADP(+) = (S)-2-ethyl-2-hydroxy-3-oxobutanoate + NADPH + H(+) [RHEA:13493]
Step 3 of 4: dihydroxy-acid dehydratase (EC 4.2.1.9). Genes: ilvD (OCH7691_04347, A0A1Y5TYX8)
  (2R,3R)-2,3-dihydroxy-3-methylpentanoate = (S)-3-methyl-2-oxopentanoate + H2O [RHEA:27694]
  (2R)-2,3-dihydroxy-3-methylbutanoate = 3-methyl-2-oxobutanoate + H2O [RHEA:24809]
